A KEGG organism pathway
Organism: Hymenobacter swuensis (Prokaryotes > Bacteria > Bacteroidota > Hymenobacter)
Projected from a reference pathway through KEGG orthologs, so not all of it need apply to this organism.

Reaction sequence 1 (genes listed for only part of it):
1. UDP-N-acetyl-alpha-D-glucosamine => UDP-3-O-(3-hydroxytetradecanoyl)-N-acetylglucosamine. (3R)-3-Hydroxytetradecanoyl-[acyl-carrier protein] + UDP-N-acetyl-alpha-D-glucosamine <=> Acyl-carrier protein + UDP-3-O-(3-hydroxytetradecanoyl)-N-acetylglucosamine (R04567, EC 2.3.1.129). Catalysed by UDP-N-acetylglucosamine acyltransferase: Hsw_1887.
2. UDP-3-O-(3-hydroxytetradecanoyl)-N-acetylglucosamine => UDP-3-O-(3-hydroxytetradecanoyl)-D-glucosamine. UDP-3-O-(3-hydroxytetradecanoyl)-N-acetylglucosamine + H2O <=> UDP-3-O-(3-hydroxytetradecanoyl)-D-glucosamine + Acetate (R04587, EC 3.5.1.108). Catalysed by UDP-3-O-[3-hydroxymyristoyl] N-acetylglucosamine deacetylase / 3-hydroxyacyl-[acyl-carrier-protein] dehydratase: Hsw_1888.
3. UDP-3-O-(3-hydroxytetradecanoyl)-D-glucosamine => UDP-2,3-bis(3-hydroxytetradecanoyl)glucosamine. UDP-3-O-(3-hydroxytetradecanoyl)-D-glucosamine + (3R)-3-Hydroxytetradecanoyl-[acyl-carrier protein] <=> UDP-2,3-bis(3-hydroxytetradecanoyl)glucosamine + Acyl-carrier protein (R04550, EC 2.3.1.191). Catalysed by UDP-3-O-[3-hydroxymyristoyl] glucosamine N-acyltransferase: Hsw_1889.
4. UDP-2,3-bis(3-hydroxytetradecanoyl)glucosamine => Lipid X. UDP-2,3-bis(3-hydroxytetradecanoyl)glucosamine + H2O <=> UMP + Lipid X (R04549, EC 3.6.1.54). Catalysed by UDP-2,3-diacylglucosamine hydrolase: Hsw_3407.
5. UDP-2,3-bis(3-hydroxytetradecanoyl)glucosamine + Lipid X => Lipid A disaccharide. UDP-2,3-bis(3-hydroxytetradecanoyl)glucosamine + Lipid X <=> UDP + Lipid A disaccharide (R04606, EC 2.4.1.182). Catalysed by lipid-A-disaccharide synthase: Hsw_3036.
6. Lipid A disaccharide => 2,3,2'3'-Tetrakis(3-hydroxytetradecanoyl)-D-glucosaminyl-1,6-beta-D-glucosamine 1,4'-bisphosphate. ATP + Lipid A disaccharide <=> ADP + 2,3,2'3'-Tetrakis(3-hydroxytetradecanoyl)-D-glucosaminyl-1,6-beta-D-glucosamine 1,4'-bisphosphate (R04657, EC 2.7.1.130). Catalysed by tetraacyldisaccharide 4'-kinase: Hsw_2395.
7. 2,3,2'3'-Tetrakis(3-hydroxytetradecanoyl)-D-glucosaminyl-1,6-beta-D-glucosamine 1,4'-bisphosphate => 3-Deoxy-D-manno-octulosonyl-lipid IV(A). 2,3,2'3'-Tetrakis(3-hydroxytetradecanoyl)-D-glucosaminyl-1,6-beta-D-glucosamine 1,4'-bisphosphate + CMP-3-deoxy-D-manno-octulosonate <=> 3-Deoxy-D-manno-octulosonyl-lipid IV(A) + CMP (R04658, EC 2.4.99.12). Catalysed by 3-deoxy-D-manno-octulosonic-acid transferase: Hsw_2524.
8. 3-Deoxy-D-manno-octulosonyl-lipid IV(A) => KDO2-lipid IVA. 3-Deoxy-D-manno-octulosonyl-lipid IV(A) + CMP-3-deoxy-D-manno-octulosonate <=> KDO2-lipid IVA + CMP (R05074, EC 2.4.99.13). Catalysed by 3-deoxy-D-manno-octulosonic-acid transferase: Hsw_2524.
9. KDO2-lipid IVA => Lauroyl-KDO2-lipid IV(A). Dodecanoyl-[acyl-carrier protein] + KDO2-lipid IVA <=> Lauroyl-KDO2-lipid IV(A) + Acyl-carrier protein (R05146, EC 2.3.1.241). Catalysed by Kdo2-lipid IVA lauroyltransferase/acyltransferase: Hsw_0914.
10. Lauroyl-KDO2-lipid IV(A) => KDO2-lipid A. Reaction R05075. No gene is listed for this step.

Further reactions:
* D-Arabinose 5-phosphate => 3-Deoxy-D-manno-octulosonate 8-phosphate. 3-Deoxy-D-manno-octulosonate 8-phosphate + Orthophosphate <=> Phosphoenolpyruvate + D-Arabinose 5-phosphate + H2O (R03254, EC 2.5.1.55). Catalysed by 2-dehydro-3-deoxyphosphooctonate aldolase (KDO 8-P synthase): Hsw_3066.
* 3-Deoxy-D-manno-octulosonate 8-phosphate => 3-Deoxy-D-manno-octulosonate. 3-Deoxy-D-manno-octulosonate 8-phosphate + H2O <=> 3-Deoxy-D-manno-octulosonate + Orthophosphate (R03350, EC 3.1.3.45). Catalysed by 3-deoxy-D-manno-octulosonate 8-phosphate phosphatase (KDO 8-P phosphatase): Hsw_0484.
* 3-Deoxy-D-manno-octulosonate => CMP-3-deoxy-D-manno-octulosonate. CTP + 3-Deoxy-D-manno-octulosonate <=> Diphosphate + CMP-3-deoxy-D-manno-octulosonate (R03351, EC 2.7.7.38). Catalysed by 3-deoxy-manno-octulosonate cytidylyltransferase (CMP-KDO synthetase): Hsw_1789.
* Sedoheptulose 7-phosphate <=> D-glycero-beta-D-manno-Heptose 7-phosphate (R05645, EC 5.3.1.28). Catalysed by D-sedoheptulose 7-phosphate isomerase: Hsw_0433.
* D-glycero-beta-D-manno-Heptose 7-phosphate => D-glycero-beta-D-manno-Heptose 1,7-bisphosphate. ATP + D-glycero-beta-D-manno-Heptose 7-phosphate <=> ADP + D-glycero-beta-D-manno-Heptose 1,7-bisphosphate (R05646, EC 2.7.1.167). Catalysed by D-glycero-beta-D-manno-heptose-7-phosphate kinase: Hsw_1056.
* D-glycero-beta-D-manno-Heptose 1,7-bisphosphate => D-glycero-beta-D-manno-Heptose 1-phosphate. D-glycero-beta-D-manno-Heptose 1,7-bisphosphate + H2O <=> D-glycero-beta-D-manno-Heptose 1-phosphate + Orthophosphate (R05647, EC 3.1.3.82). Catalysed by D-glycero-D-manno-heptose 1,7-bisphosphate phosphatase: Hsw_3013.
* D-glycero-beta-D-manno-Heptose 1-phosphate => ADP-D-glycero-beta-D-manno-heptose. ATP + D-glycero-beta-D-manno-Heptose 1-phosphate <=> Diphosphate + ADP-D-glycero-beta-D-manno-heptose (R05644, EC 2.7.7.70). Catalysed by D-glycero-beta-D-manno-heptose 1-phosphate adenylyltransferase: Hsw_4285.
* ADP-D-glycero-beta-D-manno-heptose <=> ADP-L-glycero-beta-D-manno-heptose (R05176, EC 5.1.3.20). Catalysed by ADP-L-glycero-D-manno-heptose 6-epimerase: Hsw_3041.
* Sedoheptulose 7-phosphate <=> D-glycero-alpha-D-manno-Heptose 7-phosphate (R09769, EC 5.3.1.28). Catalysed by D-sedoheptulose 7-phosphate isomerase: Hsw_0433.
* D-glycero-alpha-D-manno-Heptose 1,7-bisphosphate => D-glycero-alpha-D-manno-Heptose 1-phosphate. D-glycero-alpha-D-manno-Heptose 1,7-bisphosphate + H2O <=> D-glycero-alpha-D-manno-Heptose 1-phosphate + Orthophosphate (R09771, EC 3.1.3.83). Catalysed by D-glycero-D-manno-heptose 1,7-bisphosphate phosphatase: Hsw_3013.
* Octadecanoyl-[acyl-carrier protein] + H. pylori KDO2-lipid IVA <=> Stearoyl-KDO2-lipid IVA + Acyl-carrier protein (R12193, EC 2.3.1.-). Catalysed by Kdo2-lipid IVA lauroyltransferase/acyltransferase: Hsw_0914.
* D-Arabinose 5-phosphate <=> D-Ribulose 5-phosphate (R01530, EC 5.3.1.13). Catalysed by arabinose-5-phosphate isomerase: Hsw_3420.
* 3-Deoxy-D-manno-octulosonyl-lipid IV(A) + CMP-3-deoxy-D-manno-octulosonate <=> Di[3-deoxy-D-manno-octulosonyl]-lipid IV(A) + CMP (R06285, EC 2.4.99.13). Catalysed by 3-deoxy-D-manno-octulosonic-acid transferase: Hsw_2524.

Other genes on the map:
* Hsw_3280: heptosyltransferase family protein [K02843; EC 2.4.99.24]
* Hsw_3607: hypothetical protein [K02847; EC 2.4.99.26]
* Hsw_2278: hypothetical protein [K02847; EC 2.4.99.26]

The pathway described above: Lipopolysaccharide biosynthesis - Hymenobacter swuensis
KEGG pathway hsw00540
Class: Metabolism > Glycan biosynthesis and metabolism
